Phosphatidylethanolamine biosynthesis in Duganella vulcania

Class: Phospholipid metabolism. Proteins placed by automatic annotation (unreviewed entries).

Sub-pathway: phosphatidylethanolamine from CDP-diacylglycerol
Step 2 of 2: phosphatidylserine decarboxylase (EC 4.1.1.65). Genes: psd (GTP81_17400, A0A845HIL5)
  a 1,2-diacyl-sn-glycero-3-phospho-L-serine + H(+) = a 1,2-diacyl-sn-glycero-3-phosphoethanolamine + CO2 [RHEA:20828]
